EMBL GEMs Yuhushiella deserti CGMCC 4 5579: Fatty Acid Degradation
Organism: Yuhushiella deserti CGMCC 4 5579
3 reactions and 8 genes.
The model file names no subsystems; reactions are grouped by the subsystem or pathway that their identifiers have in BiGG, VMH, KEGG or MetaCyc, so a group may be only a fragment of its pathway.

- Crotonoyl-CoA + H+ + Nicotinamide adenine dinucleotide - reduced -> Butanoyl-CoA + Nicotinamide adenine dinucleotide in the cytosol. Acyl-CoA dehydrogenase (butanoyl-CoA) (EC 1.3.99.2), encoded by WP_092528984.1 or WP_092529424.1 or WP_092531267.1.
- H+ + Trans-Hex-2-enoyl-CoA + Nicotinamide adenine dinucleotide - reduced -> Hexanoyl-CoA (n-C6:0CoA) + Nicotinamide adenine dinucleotide in the cytosol. Acyl-CoA dehydrogenase (hexanoyl-CoA) (EC 1.3.1.44), encoded by WP_092528984.1 or WP_092531267.1.
- ATP + Coenzyme A + Tetradecanoate (n-C14:0) -> AMP + Diphosphate + Tetradecanoyl-CoA (n-C14:0CoA) in the cytosol. Fatty acid  CoA ligase  tetradecanoate, encoded by WP_092526702.1 or WP_092526732.1 or WP_092528675.1 or WP_092529396.1 or WP_092530978.1.

Genes: WP_092528984.1, WP_092529424.1, WP_092531267.1, WP_092526702.1, WP_092526732.1, WP_092528675.1, WP_092529396.1, WP_092530978.1